A KEGG organism pathway
Organism: Sinorhizobium americanum (Prokaryotes > Bacteria > Alphaproteobacteria > Sinorhizobium)
Derived from the reference map by orthology, which does not show that the pathway is active here.

[Reactions]
* 2-Chloromaleylacetate => 2-Maleylacetate. 2-Chloromaleylacetate + NADH <=> 2-Maleylacetate + NAD+ + Cl- (R05355, EC 1.3.1.32). Catalysed by maleylacetate reductase: tftE (SAMCFNEI73_pC1524).
* Benzene-1,2,4-triol => 2-Maleylacetate. Benzene-1,2,4-triol + Oxygen <=> 2-Maleylacetate (R03891, EC 1.13.11.37). Catalysed by hydroxyquinol 1,2-dioxygenase: SAMCFNEI73_pC1518.
* 2,5-Dichloro-4-oxohex-2-enedioate => 2-Chloro-3-oxoadipate. 2,5-Dichloro-4-oxohex-2-enedioate + 2 NADH + 2 H+ <=> 2-Chloro-3-oxoadipate + Hydrochloric acid + 2 NAD+ (R06848, EC 1.3.1.32). Catalysed by maleylacetate reductase: tftE.
* Chloroacetic acid => Glycolate. Chloroacetic acid + H2O <=> Glycolate + Hydrochloric acid (R05287, EC 3.8.1.2). Catalysed by 2-haloacid dehalogenase: dhe (SAMCFNEI73_Ch1032), SAMCFNEI73_pC0340, iVa (SAMCFNEI73_pC0350), iVa (SAMCFNEI73_pC0641).
* 4-Chlorocatechol => 5-Chloro-2-hydroxymuconic semialdehyde. 4-Chlorocatechol + Oxygen <=> 5-Chloro-2-hydroxymuconic semialdehyde (R05406, EC 1.13.11.2). Catalysed by catechol 2,3-dioxygenase: catE (SAMCFNEI73_Ch1058).
* 2,3,5-Trichloromaleylacetate => 2,4-Dichloro-3-oxoadipate. 2,3,5-Trichloromaleylacetate + 2 NADH + 2 H+ <=> 2,4-Dichloro-3-oxoadipate + 2 NAD+ + Hydrochloric acid (R09137, EC 1.3.1.32). Catalysed by maleylacetate reductase: tftE.
* 2,3,5-Trichloromaleylacetate => 2,4-Dichloro-3-oxoadipate. 2,3,5-Trichloromaleylacetate + 2 NADPH + 2 H+ <=> 2,4-Dichloro-3-oxoadipate + 2 NADP+ + Hydrochloric acid (R09138, EC 1.3.1.32). Catalysed by maleylacetate reductase: tftE.

[Compounds on the reference map, across all species]
CO2; Succinate; Catechol; Phenol; Glycolate; Hydroquinone; 2-Hydroxymuconate semialdehyde; Benzene; 4-Chlorophenol; 2-Maleylacetate; 4-Chlorocatechol; Pentachlorophenol; 2,4-Dichlorophenol; Benzene-1,2,4-triol; 3,5-Dichlorocatechol; Tetrachlorohydroquinone; 2-Chloro-cis,cis-muconate; 3-Chloro-cis,cis-muconate; 2,4-Dichlorophenoxyacetate; 2,4-Dichloro-cis,cis-muconate; cis-1,2-Dihydrobenzene-1,2-diol; cis-4-Carboxymethylenebut-2-en-4-olide; 2-Chloro-2,5-dihydro-5-oxofuran-2-acetate; cis-2-Chloro-4-carboxymethylenebut-2-en-1,4-olide; trans-2-Chloro-4-carboxymethylenebut-2-en-1,4-olide; 3-Chlorocatechol; 6-Chlorobenzene-1,2,4-triol; 2-Chloromaleylacetate; 1,2,4-Trichlorobenzene; gamma-Pentachlorocyclohexene; 1,3,4,6-Tetrachloro-1,4-cyclohexadiene; 2,4,5-Trichloro-2,5-cyclohexadiene-1-ol; 2,5-Dichloro-2,5-cyclohexadiene-1,4-diol; 2,5-Dichlorohydroquinone; Chlorohydroquinone; 2,5-Dichlorophenol; cis,cis-4-Hydroxymuconic semialdehyde; Chloroacetic acid; beta-1,2,3,4,5,6-Hexachlorocyclohexane; delta-3,4,5,6-Tetrachlorocyclohexene; Chlorobenzene; Lindane; 4-Chlorophenoxyacetate; 5-Chloro-2-hydroxymuconic semialdehyde; Protoanemonin; cis-Acetylacrylate; 1,4-Dichlorobenzene; 3,6-Dichloro-cis-1,2-dihydroxycyclohexa-3,5-diene; 3,6-Dichlorocatechol; 2,5-Dichloro-cis,cis-muconate; 2,6-Dichlorophenol; 2,6-Dichlorohydroquinone; 2,4,6-Trichlorophenol; 2,3,6-Trichlorohydroquinone; 2,4,5-Trichlorophenoxyacetic acid; 2,4,5-Trichlorophenol; 5-Chloro-1,2,4-trihydroxybenzene; 2-Hydroxy-1,4-benzoquinone; 5,6-Dichloro-1,3-cyclohexadiene; 3,4,6-Trichlorocatechol; 3,4,6-Trichloro-cis-1,2-dihydroxycyclohexa-3,5-diene; 2,3,5-Trichloro-cis,cis-muconate; 2,5-Dichloro-carboxymethylenebut-2-en-4-olide; 2,5-Dichloro-4-oxohex-2-enedioate; 2-Chloro-3-oxoadipate; 3-Chloro-cis-1,2-dihydroxycyclohexa-3,5-diene; trans-4-Carboxymethylenebut-2-en-4-olide; 2,4-Dichloroaniline; 4-Chloroaniline; beta-2,3,4,5,6-Pentachlorocyclohexanol; beta-2,3,5,6-Tetrachloro-1,4-cyclohexanediol; 3-Chloro-2-hydroxymuconic semialdehyde; 1,2,3,4-Tetrachlorobenzene; cis-Chlorobenzene dihydrodiol; Tetrachlorocatechol; Tetrachloro-cis,cis-muconate; 2,3,5-Trichlorodienelactone; 2,3,5-Trichloromaleylacetate; 2,4-Dichloro-3-oxoadipate; Chloranil; 2,6-Dichloro-p-benzoquinone; 2,5-Dichloro-p-benzoquinone; 5-Chloro-2-hydroxy-p-benzoquinone

This pathway is Chlorocyclohexane and chlorobenzene degradation - Sinorhizobium americanum.
KEGG pathway same00361
Class: Metabolism > Xenobiotics biodegradation and metabolism

[Related pathways]
* Citrate cycle (TCA cycle); Benzoate degradation; Glyoxylate and dicarboxylate metabolism
